# Cell cycle organisation > DNA replication > elongation > DNA polymerase alpha complex > replication fork tethering component POLA2

Organism: Marchantia polymorpha
Source: MapMan bin assignment (PLAZA 5.0)

Genes assigned to this bin (1):
- Mapoly0035s0099

Identifier: 13.2.3.1.2
Parent bin: Cell cycle organisation > DNA replication > elongation > DNA polymerase alpha complex
